Organism: Carica papaya
Source: MapMan bin assignment (PLAZA 5.0)

Genes assigned to this bin (1):
- Cpa.g.sc53.167

MapMan bin: Protein biosynthesis > translation initiation > Pre-Initiation Complex (PIC) module > eIF3 mRNA-to-PIC binding complex > component eIF3h
Identifier: 17.4.1.3.8
Parent bin: Protein biosynthesis > translation initiation > Pre-Initiation Complex (PIC) module > eIF3 mRNA-to-PIC binding complex
